One subsystem of EMBL GEMs Treponema pallidum subsp pallidum str Sea 81 4, a genome-scale metabolic model of Treponema pallidum subsp pallidum str Sea 81 4: 48 reactions and 24 genes.
The model file names no subsystems; reactions are grouped by the subsystem or pathway that their identifiers have in BiGG, VMH, KEGG or MetaCyc, so a group may be only a fragment of its pathway.

- ATP + Dihydropteroate + L-Glutamate -> ADP + 7,8-Dihydrofolate + H+ + Phosphate in the cytosol. Dihydrofolate synthase (EC 6.3.2.17), encoded by WP_010881788.1.
- 7,8-Dihydrofolate + H+ + Nicotinamide adenine dinucleotide phosphate - reduced <-> Nicotinamide adenine dinucleotide phosphate + 5,6,7,8-Tetrahydrofolate in the cytosol. Dihydrofolate reductase (EC 1.5.1.3), no gene assigned.
- H+ + 1-hydroxy-2-methyl-2-(E)-butenyl 4-diphosphate + Nicotinamide adenine dinucleotide - reduced -> Dimethylallyl diphosphate + H2O + Nicotinamide adenine dinucleotide in the cytosol. 1-hydroxy-2-methyl-2-(E)-butenyl 4-diphosphate reductase (dmpp) (EC 1.17.1.2), encoded by WP_010881994.1 or WP_025267565.1.
- Dimethylallyl diphosphate + Isopentenyl diphosphate -> Geranyl diphosphate + Diphosphate in the cytosol. Dimethylallyltranstransferase (EC 2.5.1.1), no gene assigned.
- Geranyl diphosphate + Isopentenyl diphosphate -> Farnesyl diphosphate + Diphosphate in the cytosol. Geranyltranstransferase (EC 2.5.1.10), no gene assigned.
- Farnesyl diphosphate + 5 Isopentenyl diphosphate -> All-trans-Octaprenyl diphosphate + 5 Diphosphate in the cytosol. Octaprenyl pyrophosphate synthase (EC 2.5.1.90), no gene assigned.
- 1,4-Dihydroxy-2-naphthoate + All-trans-Octaprenyl diphosphate -> 2-Demethylmenaquinone 8 + CO2 + H+ + Diphosphate in the cytosol. 1,4-dihydroxy-2-naphthoate octaprenyltransferase, no gene assigned.
- Farnesyl diphosphate + 8 Isopentenyl diphosphate -> 8 Diphosphate + Undecaprenyl diphosphate in the cytosol. Undecaprenyl diphosphate synthase (EC 2.5.1, 2.5.1.31, 2.5.1.), encoded by WP_010882049.1.
- Glyceraldehyde 3-phosphate + H+ + Pyruvate -> CO2 + 1-deoxy-D-xylulose 5-phosphate in the cytosol. 1-deoxy-D-xylulose 5-phosphate synthase (EC 2.2.1.7), encoded by WP_010882268.1.
- 1-deoxy-D-xylulose 5-phosphate + H+ + Nicotinamide adenine dinucleotide phosphate - reduced -> 2-C-methyl-D-erythritol 4-phosphate + Nicotinamide adenine dinucleotide phosphate in the cytosol. 1-deoxy-D-xylulose reductoisomerase (EC 1.1.1.267), encoded by WP_013945233.1.
- 2-C-methyl-D-erythritol 4-phosphate + CTP + H+ -> 4-(cytidine 5'-diphospho)-2-C-methyl-D-erythritol + Diphosphate in the cytosol. 2-C-methyl-D-erythritol 4-phosphate cytidylyltransferase (EC 2.7.7.60), no gene assigned.
- 4-(cytidine 5'-diphospho)-2-C-methyl-D-erythritol + ATP -> 2-phospho-4-(cytidine 5'-diphospho)-2-C-methyl-D-erythritol + ADP + H+ in the cytosol. 4-(cytidine 5'-diphospho)-2-C-methyl-D-erythritol kinase (EC 2.7.1.148), encoded by WP_014342793.1.
- 2-phospho-4-(cytidine 5'-diphospho)-2-C-methyl-D-erythritol -> 2-C-methyl-D-erythritol 2,4-cyclodiphosphate + CMP in the cytosol. 2-C-methyl-D-erythritol 2,4-cyclodiphosphate synthase (EC 4.6.1.12), encoded by WP_012460564.1.
- 1-deoxy-D-xylulose 5-phosphate + Nicotinamide adenine dinucleotide + O-Phospho-4-hydroxy-L-threonine -> CO2 + H+ + 2 H2O + Nicotinamide adenine dinucleotide - reduced + Pyridoxine 5'-phosphate + Phosphate in the cytosol. Pyridoxine 5'-phosphate synthase, no gene assigned.
- H2O + Pyridoxine 5'-phosphate -> Phosphate + Pyridoxine in the cytosol. Pyridoxine 5-phosphate phosphatase (EC 3.1.3.74), encoded by WP_010881739.1.
- D-Erythrose 4-phosphate + H2O + Nicotinamide adenine dinucleotide <-> 4-Phospho-D-erythronate + 2 H+ + Nicotinamide adenine dinucleotide - reduced in the cytosol. Erythrose 4-phosphate dehydrogenase (EC 1.2.1.72), encoded by WP_010882288.1.
- 4-Phospho-D-erythronate + Nicotinamide adenine dinucleotide <-> H+ + Nicotinamide adenine dinucleotide - reduced + 2-Oxo-3-hydroxy-4-phosphobutanoate in the cytosol. Erythronate 4-phosphate (4per) dehydrogenase (EC 1.1.1.290), no gene assigned.
- L-Glutamate + 2-Oxo-3-hydroxy-4-phosphobutanoate <-> 2-Oxoglutarate + O-Phospho-4-hydroxy-L-threonine in the cytosol. O-Phospho-4-hydroxy-L-threonine:2-oxoglutarate aminotransferase (EC 2.6.1.52), no gene assigned.
- ATP + GDP -> AMP + H+ + Guanosine 3',5'-bis(diphosphate) in the cytosol. GDP diphosphokinase (EC 2.7.6.5), no gene assigned.
- H2O + Guanosine 3',5'-bis(diphosphate) -> GDP + Diphosphate in the cytosol. Guanosine-3',5'-bis(diphosphate) 3'-diphosphatase (EC 3.1.7.2), encoded by WP_010882223.1.
- Oxidized glutathione + H+ + Nicotinamide adenine dinucleotide phosphate - reduced <-> 2 Reduced glutathione + Nicotinamide adenine dinucleotide phosphate in the cytosol. Glutathione oxidoreductase (EC 1.8.1.7), no gene assigned.
- GTP + H2O -> 2-Amino-4-hydroxy-6-(erythro-1,2,3-trihydroxypropyl)dihydropteridine triphosphate + Formate + H+ in the cytosol. GTP cyclohydrolase I (EC 3.5.4.16), no gene assigned.
- 2-Amino-4-hydroxy-6-(erythro-1,2,3-trihydroxypropyl)dihydropteridine triphosphate + H2O -> Dihydroneopterin monophosphate + H+ + Diphosphate in the cytosol. Dihydroneopterin triphosphate pyrophosphatase (EC 3.6.1.67), encoded by WP_010881552.1.
- Dihydroneopterin monophosphate + H2O -> Dihydroneopterin + Phosphate in the cytosol. Dihydroneopterin monophosphate dephosphorylase (EC 3.6.1.-), encoded by WP_010881552.1.
- ATP + GTP -> AMP + Guanosine 3'-diphosphate 5'-triphosphate + H+ in the cytosol. GTP diphosphokinase (EC 2.7.6.5), no gene assigned.
- Guanosine 3'-diphosphate 5'-triphosphate + H2O -> GTP + Diphosphate in the cytosol. Guanosine 3'-diphosphate 5'-triphosphate 3'-diphosphatase (EC 3.1.7.2), encoded by WP_010882223.1.
- 4-Methyl-5-(2-hydroxyethyl)-thiazole + ATP -> 4-Methyl-5-(2-phosphoethyl)-thiazole + ADP + H+ in the cytosol. Hydroxyethylthiazole kinase (EC 2.7.1.50), no gene assigned.
- 2-Methyl-4-amino-5-hydroxymethylpyrimidine diphosphate + 4-Methyl-5-(2-phosphoethyl)-thiazole + H+ -> Diphosphate + Thiamin monophosphate in the cytosol. Thiamine-phosphate diphosphorylase (EC 2.5.1.3), no gene assigned.
- ATP + Thiamin monophosphate -> ADP + Thiamine diphosphate in the cytosol. Thiamine-phosphate kinase (EC 2.7.4.16), no gene assigned.
- 4-Amino-5-hydroxymethyl-2-methylpyrimidine + ATP -> 4-Amino-2-methyl-5-phosphomethylpyrimidine + ADP + H+ in the cytosol. Hydroxymethylpyrimidine kinase (ATP) (EC 2.7.1.49), encoded by WP_010881564.1.
- 4-Amino-2-methyl-5-phosphomethylpyrimidine + ATP -> 2-Methyl-4-amino-5-hydroxymethylpyrimidine diphosphate + ADP in the cytosol. Phosphomethylpyrimidine kinase (EC 2.7.4.7), encoded by WP_010881564.1.
- H+ + 1-hydroxy-2-methyl-2-(E)-butenyl 4-diphosphate + Nicotinamide adenine dinucleotide - reduced -> H2O + Isopentenyl diphosphate + Nicotinamide adenine dinucleotide in the cytosol. 1-hydroxy-2-methyl-2-(E)-butenyl 4-diphosphate reductase (ipdp) (EC 1.17.1.2), encoded by WP_010881994.1 or WP_025267565.1.
- H2O + Nicotinamide adenine dinucleotide -> AMP + 2 H+ + NMN in the cytosol. NAD diphosphatase (EC 3.6.1.9), encoded by WP_010882080.1.
- ATP + H+ + NMN -> Nicotinamide adenine dinucleotide + Diphosphate in the cytosol. Nicotinamide-nucleotide adenylyltransferase (EC 2.7.7.18), encoded by WP_010882186.1.
- ATP + Nicotinamide adenine dinucleotide -> ADP + H+ + Nicotinamide adenine dinucleotide phosphate in the cytosol. NAD kinase (EC 2.7.1.23), encoded by WP_010881889.1.
- ATP + Deamino-NAD+ + Ammonium -> AMP + H+ + Nicotinamide adenine dinucleotide + Diphosphate in the cytosol. NAD synthase (nh3) (EC 6.3.1.5), encoded by WP_014342823.1.
- H2O + Nicotinamide -> Nicotinate + Ammonium in the cytosol. Nicotinamidase (EC 3.5.1.19), encoded by WP_010882141.1.
- ATP + H2O + Nicotinate + 5-Phospho-alpha-D-ribose 1-diphosphate -> ADP + Nicotinate D-ribonucleotide + Phosphate + Diphosphate in the cytosol. Nicotinic acid mononucleotide pyrophosphorylase (EC 6.3.4.21), encoded by WP_010882074.1.
- O-Succinylbenzoyl-CoA -> Coenzyme A + 1,4-Dihydroxy-2-naphthoate in the cytosol. Naphthoate synthase (EC 4.1.3.36), no gene assigned.
- ATP + (R)-Pantothenate -> D-4'-Phosphopantothenate + ADP + H+ in the cytosol. Pantothenate kinase (EC 2.7.1.33), encoded by WP_010881879.1.
- N-((R)-4-Phosphopantothenoyl)-L-cysteine + H+ -> CO2 + Pantetheine 4'-phosphate in the cytosol. Phosphopantothenoylcysteine decarboxylase (EC 4.1.1.36), no gene assigned.
- ATP + H+ + Pantetheine 4'-phosphate -> Dephospho-CoA + Diphosphate in the cytosol. Pantetheine-phosphate adenylyltransferase (EC 2.7.7.3), encoded by WP_010881732.1.
- ATP + Dephospho-CoA -> ADP + Coenzyme A + H+ in the cytosol. Dephospho-CoA kinase (EC 2.7.1.24), encoded by WP_010881745.1.
- ATP + Riboflavin -> ADP + FMN + H+ in the cytosol. Riboflavin kinase (EC 2.7.1.26), encoded by WP_010882331.1.
- ATP + FMN + H+ -> Flavin adenine dinucleotide oxidized + Diphosphate in the cytosol. FMN adenylyltransferase (EC 2.7.7.2), encoded by WP_010882331.1.
- ATP + N Ribosylnicotinamide C11H15N2O5 -> ADP + H+ + NMN in the cytosol. Ribosylnicotinamide kinase (EC 2.7.1.22), encoded by WP_010882378.1.
- ATP + Pyridoxal -> ADP + H+ + Pyridoxal 5'-phosphate in the cytosol. Pyridoxal kinase (EC 2.7.1.35), no gene assigned.
- H2O + Pyridoxal 5'-phosphate -> Phosphate + Pyridoxal in the cytosol. Pyridoxal 5-phosphate phosphatase (EC 3.1.3.74), encoded by WP_010881739.1.

Genes: WP_014342793.1, WP_010881788.1, WP_010881994.1, WP_025267565.1, WP_010881552.1, WP_010881745.1, WP_013945233.1, WP_010882268.1, WP_010882288.1, WP_010882331.1, WP_010882223.1, WP_010881564.1, WP_012460564.1, WP_010882080.1, WP_010881889.1, WP_014342823.1, WP_010882074.1, WP_010882186.1, WP_010882141.1, WP_010881739.1, WP_010881879.1, WP_010881732.1, WP_010882378.1, WP_010882049.1

Subsystem: Cofactor and Prosthetic Group Biosynthesis